Hydrogen sulfide biosynthesis in Coptis chinensis

Class: Sulfur metabolism. Proteins placed by automatic annotation (unreviewed entries).

Sub-pathway: sulfite from sulfate
Step 2 of 3: adenylyl-sulfate kinase (EC 2.7.1.25). Genes: IFM89_032766 (A0A835LNE9)
  adenosine 5'-phosphosulfate + ATP = 3'-phosphoadenylyl sulfate + ADP + H(+) [RHEA:24152]
